Enterococcus cecorum isolate CIRMBP-1212
========================================

Carbohydrate-active enzymes of this genome, by CAZy family (locus or protein name [GenBank protein]).
Taxonomy ID: 44008
Lineage: cellular organisms; Bacteria; Bacillati; Bacillota; Bacilli; Lactobacillales; Enterococcaceae; Enterococcus
Glycoside Hydrolases (GH) in 42 proteins; GlycosylTransferases (GT) in 25 proteins; Carbohydrate Esterases (CE) in 2 proteins; Carbohydrate-Binding Modules (CBM) in 5 proteins

GH1 (11): CIRMBP1212_01752 [CAI3413279.1]; CIRMBP1212_00035 [CAI3252785.1]; CIRMBP1212_01759 [CAI3414833.1]; CIRMBP1212_02013 (fragment) [CAI3439707.1]; CIRMBP1212_00503 (Ascb_1) [CAI3287620.1]; CIRMBP1212_02215 [CAI3458130.1]; CIRMBP1212_00107 [CAI3259278.1]; CIRMBP1212_00204 (LacG) [CAI3264800.1]; CIRMBP1212_00039 [CAI3253021.1]; CIRMBP1212_02014 (fragment) [CAI3439780.1]; CIRMBP1212_00839 (Ascb_2) [CAI3317612.1]
GH2 (1): CIRMBP1212_02086 (UidA) [CAI3446911.1]
GH3 (2): CIRMBP1212_00014 (BglX) [CAI3251319.1]; CIRMBP1212_02080 [CAI3446185.1]
GH13 (6): CIRMBP1212_01610 [CAI3398394.1]; CIRMBP1212_00017 [CAI3251602.1]; CIRMBP1212_01609 [CAI3398305.1]; CIRMBP1212_02076 [CAI3445837.1]; CIRMBP1212_01286 [CAI3366990.1]; CIRMBP1212_00590 (GtfA) [CAI3294261.1]
GH20 (1): CIRMBP1212_01760 [CAI3414897.1]
GH23 (2): CIRMBP1212_01599 [CAI3397501.1]; CIRMBP1212_01472 [CAI3386489.1]
GH32 (2): CIRMBP1212_01623 [CAI3400199.1]; CIRMBP1212_01137 [CAI3350626.1]
GH35 (1): CIRMBP1212_00328 [CAI3274651.1]
GH36 (1): CIRMBP1212_00589 [CAI3294150.1]
GH38 (1): CIRMBP1212_01761 [CAI3414980.1]
GH43+CBM91 (1): CIRMBP1212_00542 [CAI3290151.1]
GH65 (2): CIRMBP1212_01868 [CAI3425388.1]; CIRMBP1212_02000 [CAI3438161.1]
GH73 (1): CIRMBP1212_01070 [CAI3343830.1]
GH73+CBM50+CBM50+CBM50+CBM50+CBM50+CBM50+CBM50+CBM50 (1): CIRMBP1212_00190 [CAI3263716.1]
GH88 (1): CIRMBP1212_00321 [CAI3274158.1]
GH92 (1): CIRMBP1212_01764 [CAI3415165.1]
GH94 (1): CIRMBP1212_00015 [CAI3251376.1]
GH125 (1): CIRMBP1212_01762 [CAI3415061.1]
GH154 (1): CIRMBP1212_00326 [CAI3274494.1]
GH170 (2): CIRMBP1212_00034 [CAI3252726.1]; CIRMBP1212_00514 [CAI3288514.1]
GT2 (7): CIRMBP1212_01421 [CAI3380833.1]; CIRMBP1212_02015 [CAI3439863.1]; CIRMBP1212_01420 [CAI3380559.1]; CIRMBP1212_02190 [CAI3455305.1]; CIRMBP1212_01392 [CAI3378344.1]; CIRMBP1212_01408 [CAI3379825.1]; CIRMBP1212_01419 [CAI3380544.1]
GT2+GT4 (1): CIRMBP1212_01410 [CAI3379912.1]
GT4 (4): CIRMBP1212_01366 [CAI3375777.1]; CIRMBP1212_01409 [CAI3379858.1]; CIRMBP1212_00470 [CAI3284848.1]; CIRMBP1212_00520 [CAI3288965.1]
GT5 (1): CIRMBP1212_01288 (GlgA) [CAI3367168.1]
GT8 (2): CIRMBP1212_00473 [CAI3285365.1]; CIRMBP1212_01309 [CAI3369599.1]
GT28 (1): CIRMBP1212_01640 (MurG) [CAI3401954.1]
GT35 (1): CIRMBP1212_01287 [CAI3367073.1]
GT51 (3): CIRMBP1212_01153 [CAI3352063.1]; CIRMBP1212_01902 [CAI3428184.1]; CIRMBP1212_00827 [CAI3316022.1]
GT119 (2): CIRMBP1212_00284 [CAI3271259.1]; CIRMBP1212_01097 [CAI3346457.1]
GTnc (2): CIRMBP1212_00472 [CAI3285156.1]; CIRMBP1212_01406 [CAI3379711.1]
CE4 (1): CIRMBP1212_02172 [CAI3453136.1]
CE9 (1): CIRMBP1212_01067 (NagA) [CAI3343595.1]
CBM34+GH13 (1): CIRMBP1212_01611 [CAI3398583.1]
CBM48+GH13 (1): CIRMBP1212_01291 (GlgB) [CAI3367728.1]
CBM50 (1): CIRMBP1212_01260 [CAI3364132.1]